Organism: Aegilops tauschii
Source: MapMan bin assignment (PLAZA 5.0)

Genes assigned to this bin (7):
AET4Gv20014300 AET4Gv20835300 AET5Gv20842800 AET7Gv20061300 AET7Gv20155000 AET7Gv20675500 AET7Gv20949900

MapMan bin: Cell wall organisation > cutin and suberin > cuticular lipid formation > acyl-reduction pathway > fatty acyl CoA reductase
Identifier: 21.9.1.6.1
Parent bin: Cell wall organisation > cutin and suberin > cuticular lipid formation > acyl-reduction pathway
